L-cysteine biosynthesis in Croceicoccus marinus

Class: Amino-acid biosynthesis. Proteins placed by automatic annotation (unreviewed entries).

Sub-pathway: L-cysteine from L-serine
Step 2 of 2: cysteine synthase (EC 2.5.1.47). Genes: A9D14_06435 (A0A1Z1FAQ1)
  O-acetyl-L-serine + hydrogen sulfide = L-cysteine + acetate [RHEA:14829]
